Phospholipid biosynthesis in Thioploca ingrica

Genome GCA_000828835.1 (Gammaproteobacteria); 4 of 8 orthologous groups present.

- PlsC, 1-acyl-sn-glycerol-3-phosphate acyltransferase (COG0204; EC 2.3.1.51): THII_0021 (BAP54318.1, 214 aa), THII_1152 (BAP55449.1, 237 aa), THII_2123 (BAP56420.1, 1149 aa), THII_2144 (BAP56441.1, 235 aa)
- CdsA, CDP-diglyceride synthetase (COG0575; EC 2.7.7.41): THII_1742 (BAP56039.1, 276 aa)
- Psd, Phosphatidylserine decarboxylase (COG0688; EC 4.1.1.65): THII_0939 (BAP55236.1, 293 aa)
- PgsA, Phosphatidylglycerophosphate synthase (COG0558; EC 2.7.8.5): THII_0019 (BAP54316.1, 202 aa), THII_0562 (BAP54859.1, 154 aa)
Not found in this genome: PlsB (COG2937), Cls (COG1502), PgpA (COG1267), PgpB (COG0671)
